MapMan bin: Protein modification > phosphorylation > CAMK protein kinase superfamily > protein kinase (CCaMK)
Species: Amborella trichopoda
Database: MapMan bin assignment (PLAZA 5.0)
Identifier: 18.4.5.8
Parent bin: Protein modification > phosphorylation > CAMK protein kinase superfamily

Genes assigned to this bin (1):
- ATR0307G069
